# Thermogenesis - Meriones unguiculatus (Mongolian gerbil)
KEGG pathway mun04714
Organism: Meriones unguiculatus (Mongolian gerbil) (Eukaryotes > Animals > Mammals > Rodents)
Projected from a reference pathway through KEGG orthologs, so not all of it need apply to this organism.
Class: Organismal Systems > Environmental adaptation

Interactions and regulation (reference wiring, genes placed by orthology):
Triiodothyronine indirectly inhibits Prkaa2 group (Prkaa2, Prkaa1, Prkab1, Prkab2, Prkag1, Prkag2, Prkag3).
Prkaa2 group indirectly inhibits L-Noradrenaline.
L-Noradrenaline activates Adrb3.
Adrb3 activates 110563608 [GNAS].
110563608 [GNAS] activates Adcy1 group (Adcy1, Adcy2, Adcy3, Adcy4, Adcy5, Adcy6, Adcy7, Adcy8, Adcy9, Adcy10).
Adcy1 group activates 3',5'-Cyclic AMP.
3',5'-Cyclic AMP activates Prkaca/Prkacb/110564555 [PKA].
Prkaca/Prkacb/110564555 [PKA] activates Plin1, Lipe, Creb1 group (Creb1, Creb3l2, Creb3l1, Creb3l4, Creb3l3, Creb3, Creb5), Kdm3b/Kdm3a and Map3k5 by phosphorylation.
Map3k5 activates Map2k3 by phosphorylation.
Map2k3 activates Mapk14 group (Mapk14, Mapk13, Mapk12, Mapk11) by phosphorylation.
Mapk14 group activates Ppargc1a and Atf2 by phosphorylation.
Ppargc1a induces expression of Ucp1.
Atf2 induces expression of Ppargc1a, Fgf21, Znf516 and Ucp1.
Znf516 binds Kdm1a.
Kdm3b/Kdm3a binds Smarca2 group (Smarca2, Smarca4, Smarcb1, Smarcc2, Smarcc1, Smarcd2, Smarcd1, Smarcd3, Smarce1, Actg1, Actb, Actl6a, Actl6b, Arid1a, Arid1b, Dpf1, Dpf3) and Pparg.
Kdm3b/Kdm3a induces expression of Ucp1.
Smarca2 group binds Pparg.
Creb1 group induces expression of Znf516 and Ucp1.
Plin1 acts indirectly on Lipe.
Anandamide activates Cnr1.
Cnr1 inhibits Adcy1 group.
2-Arachidonoylglycerol activates Cnr1.
Prdm16 binds Znf516 and Kdm1a.
Nicotine indirectly inhibits Prkaa2 group.
Estradiol-17beta indirectly inhibits Prkaa2 group.
Gcg indirectly inhibits Prkaa2 group.
110549964 [BMP8]/132653010 [BMP8] indirectly inhibits Prkaa2 group.
Fatty acid activates Ucp1.
Fgf21 activates Fgfr1.
Fgfr1 activates Frs2.
Frs2 activates Grb2.
Grb2 activates Sos1/Sos2.
Sos1/Sos2 activates Hras group (Hras, Kras, Nras, 110544642 [NRAS]).
Hras group indirectly activates Rps6ka3 group (Rps6ka3, Rps6ka6, Rps6ka1, Rps6ka2).
Rps6ka3 group inhibits Tsc1/Tsc2 by phosphorylation.
Tsc1/Tsc2 inhibits Rheb.
Rheb activates Rptor, Mtor and Mlst8.
Mtor binds Mlst8.
Mtor activates Rps6kb1/Rps6kb2 by phosphorylation.
Rps6kb1/Rps6kb2 activates Rps6 group (Rps6, 110565807 [RP-S6e], 132649468 [RP-S6e], 132652364 [RP-S6e]) by phosphorylation.
Rps6 group induces expression of Ucp1 and Fgf21.
Rptor binds Mtor.
Klb binds Fgfr1.
Npr1 activates 3',5'-Cyclic GMP.
3',5'-Cyclic GMP activates Prkg1/Prkg2.
Prkg1/Prkg2 activates Plin1, Lipe and Mapk14 group by phosphorylation.
Akt1s1 inhibits Rptor and Mtor.

Genes:
Sdha (110545371): succinate dehydrogenase [ubiquinone] flavoprotein subunit, mitochondrial [K00234; EC 1.3.5.1]
Sdhb (110542105): succinate dehydrogenase [ubiquinone] iron-sulfur subunit, mitochondrial [K00235; EC 1.3.5.1]
110565511: succinate dehydrogenase [ubiquinone] iron-sulfur subunit, mitochondrial [K00235; EC 1.3.5.1]
Sdhc (110554447): succinate dehydrogenase cytochrome b560 subunit, mitochondrial [K00236]
Sdhd (110562010): succinate dehydrogenase [ubiquinone] cytochrome b small subunit, mitochondrial [K00237]
110558163: cytochrome b-c1 complex subunit Rieske, mitochondrial [K00411; EC 7.1.1.8]
CYTB (18129816): cytochrome b [K00412]
110562123: ubiquinol-cytochrome c reductase cytochrome c1 subunit [K00413]
110565565: cytochrome b-c1 complex subunit 1, mitochondrial [K00414]
110547840: cytochrome b-c1 complex subunit 2, mitochondrial [K00415]
110563073: ubiquinol-cytochrome c reductase subunit 6 [K00416]
110541587: ubiquinol-cytochrome c reductase subunit 7 [K00417]
110566245: ubiquinol-cytochrome c reductase subunit 7 [K00417]
110548775: ubiquinol-cytochrome c reductase subunit 8 [K00418]
110561759: ubiquinol-cytochrome c reductase subunit 8 [K00418]
110546118: ubiquinol-cytochrome c reductase subunit 9 [K00419]
110551313: ubiquinol-cytochrome c reductase subunit 10 [K00420]
132652984: ubiquinol-cytochrome c reductase subunit 10 [K00420]
Mgll (110554297): monoglyceride lipase isoform X1 [K01054; EC 3.1.1.23]
Acsl3 (110549413): fatty acid CoA ligase Acsl3 [K01897; EC 6.2.1.3]
Acsl1 (110556811): long-chain-fatty-acid--CoA ligase 1 [K01897; EC 6.2.1.3]
Acsl5 (110560936): long-chain-fatty-acid--CoA ligase 5 [K01897; EC 6.2.1.3]
Acsl6 (110561715): long-chain-fatty-acid--CoA ligase 6 isoform X2 [K01897; EC 6.2.1.3]
Acsl4 (110565186): long-chain-fatty-acid--CoA ligase 4 isoform X1 [K01897; EC 6.2.1.3]
ATP8 (18129808): ATP synthase F0 subunit 8 [K02125]
ATP6 (18129809): ATP synthase F0 subunit 6 [K02126]
Atp5pb (110562102): ATP synthase F(0) complex subunit B1, mitochondrial [K02127]
110539874: F-type H+-transporting ATPase subunit c [K02128]
Atp5mc2 (110552332): ATP synthase F(0) complex subunit C2, mitochondrial [K02128]
Atp5mc1 (110553412): ATP synthase F(0) complex subunit C1, mitochondrial [K02128]
Atp5mc3 (110556580): ATP synthase F(0) complex subunit C3, mitochondrial [K02128]
110559331: F-type H+-transporting ATPase subunit c [K02128]
Atp5me (110553621): F-type H+-transporting ATPase subunit e [K02129]
110546371: ATP synthase subunit f, mitochondrial-like [K02130]
Atp5pf (110565199): ATP synthase-coupling factor 6, mitochondrial [K02131]
Atp5f1a (110553531): ATP synthase subunit alpha, mitochondrial [K02132]
Atp5f1b (110548986): ATP synthase subunit beta, mitochondrial [K02133; EC 7.1.2.2]
Atp5f1d (110551379): ATP synthase subunit delta, mitochondrial [K02134]
Atp5f1e (110556817): ATP synthase subunit epsilon, mitochondrial [K02135]
Atp5f1c (110545613): ATP synthase subunit gamma, mitochondrial isoform X1 [K02136]
Atp5po (110542169): ATP synthase subunit O, mitochondrial [K02137]
Atp5pd (110547691): ATP synthase subunit d, mitochondrial [K02138]
110556903: ATP synthase subunit g, mitochondrial-like [K02140]
COX1 (18129805): cytochrome c oxidase subunit I [K02256; EC 7.1.1.9]
110556789: protoheme IX farnesyltransferase, mitochondrial [K02257; EC 2.5.1.141]
110559651: cytochrome c oxidase assembly protein subunit 11 [K02258]
Cox15 (110552967): cytochrome c oxidase assembly protein COX15 homolog isoform X1 [K02259; EC 1.17.99.9]
110541225: cytochrome c oxidase copper chaperone-like [K02260]
COX2 (18129807): cytochrome c oxidase subunit II [K02261]
COX3 (18129810): cytochrome c oxidase subunit III [K02262]
110550097: cytochrome c oxidase subunit 4 [K02263]
110551144: cytochrome c oxidase subunit 4 [K02263]
110558544: cytochrome c oxidase subunit 5a [K02264]
110544616: cytochrome c oxidase subunit 5b [K02265]
110545438: cytochrome c oxidase subunit 5b [K02265]
110553739: cytochrome c oxidase subunit 6a [K02266]
110551006: cytochrome c oxidase subunit 6b [K02267]
110561068: cytochrome c oxidase subunit 6b [K02267]
110549789: cytochrome c oxidase subunit 6c [K02268]
110563852: cytochrome c oxidase subunit 6c [K02268]
110551767: cytochrome c oxidase subunit 7a [K02270]
Cox7a2l (110555467): cytochrome c oxidase subunit 7a [K02270]
110562708: cytochrome c oxidase subunit 7a [K02270]
110541746: cytochrome c oxidase subunit 7b [K02271]
110541909: cytochrome c oxidase subunit 7b [K02271]
110543482: cytochrome c oxidase subunit 7b [K02271]
110565114: cytochrome c oxidase subunit 7b [K02271]
132647959: cytochrome c oxidase subunit 7b [K02271]
110540133: cytochrome c oxidase subunit 7c [K02272]
110546301: cytochrome c oxidase subunit 8 [K02273]
110551609: cytochrome c oxidase subunit 8 [K02273]
110553885: cytochrome c oxidase subunit 8 [K02273]
110562020: cytochrome c oxidase subunit 8 [K02273]
Hras (110553931): GTPase HRas isoform X1 [K02833]
Rps6 (110556144): small ribosomal subunit protein eS6 [K02991]
110565807: small subunit ribosomal protein S6e [K02991]
132649468: small subunit ribosomal protein S6e [K02991]
132652364: small subunit ribosomal protein S6e [K02991]
Sos1 (110547073): son of sevenless homolog 1 isoform X1 [K03099]
Sos2 (110556913): son of sevenless homolog 2 isoform X1 [K03099]
ND1 (18129817): NADH dehydrogenase subunit 1 [K03878; EC 7.1.1.2]
ND2 (18129806): NADH dehydrogenase subunit 2 [K03879; EC 7.1.1.2]
ND3 (18129811): NADH dehydrogenase subunit 3 [K03880; EC 7.1.1.2]
ND4 (18129813): NADH dehydrogenase subunit 4 [K03881; EC 7.1.1.2]
ND4L (18129812): NADH dehydrogenase subunit 4L [K03882; EC 7.1.1.2]
ND5 (18129814): NADH dehydrogenase subunit 5 [K03883; EC 7.1.1.2]
ND6 (18129815): NADH dehydrogenase subunit 6 [K03884; EC 7.1.1.2]
Ndufs1 (110555344): NADH-ubiquinone oxidoreductase 75 kDa subunit, mitochondrial [K03934; EC 7.1.1.2]
Ndufs2 (110554424): NADH dehydrogenase [ubiquinone] iron-sulfur protein 2, mitochondrial isoform X2 [K03935; EC 7.1.1.2]
Ndufs3 (110550736): NADH dehydrogenase [ubiquinone] iron-sulfur protein 3, mitochondrial [K03936; EC 7.1.1.2]
Ndufs4 (110565491): NADH dehydrogenase [ubiquinone] iron-sulfur protein 4, mitochondrial [K03937]
Ndufs5 (110563867): NADH dehydrogenase [ubiquinone] iron-sulfur protein 5 [K03938]
Ndufs6 (110545374): NADH dehydrogenase [ubiquinone] iron-sulfur protein 6, mitochondrial isoform X1 [K03939]
110559628: NADH dehydrogenase (ubiquinone) Fe-S protein 6 [K03939]
Ndufs7 (110551378): NADH dehydrogenase [ubiquinone] iron-sulfur protein 7, mitochondrial isoform X2 [K03940; EC 7.1.1.2]
Ndufs8 (110547122): NADH dehydrogenase [ubiquinone] iron-sulfur protein 8, mitochondrial [K03941; EC 7.1.1.2]
Ndufv1 (110547204): NADH dehydrogenase [ubiquinone] flavoprotein 1, mitochondrial [K03942; EC 7.1.1.2]
Ndufv2 (110544152): NADH dehydrogenase [ubiquinone] flavoprotein 2, mitochondrial isoform X1 [K03943; EC 7.1.1.2]
Ndufv3 (110553314): NADH dehydrogenase [ubiquinone] flavoprotein 3, mitochondrial isoform X2 [K03944]
110554348: NADH dehydrogenase (ubiquinone) flavoprotein 3 [K03944]
110548267: NADH dehydrogenase (ubiquinone) 1 alpha subcomplex subunit 1 [K03945]
110560771: NADH dehydrogenase (ubiquinone) 1 alpha subcomplex subunit 1 [K03945]
Ndufa1 (110563820): NADH dehydrogenase [ubiquinone] 1 alpha subcomplex subunit 1 [K03945]
Ndufa2 (110557374): NADH dehydrogenase [ubiquinone] 1 alpha subcomplex subunit 2 [K03946]
Ndufa3 (110556000): NADH dehydrogenase [ubiquinone] 1 alpha subcomplex subunit 3 [K03947]
110566751: NADH dehydrogenase (ubiquinone) 1 alpha subcomplex subunit 3 [K03947]
132649951: NADH dehydrogenase (ubiquinone) 1 alpha subcomplex subunit 3 [K03947]
Coxfa4l2 (110561559): NADH dehydrogenase [ubiquinone] 1 alpha subcomplex subunit 4-like 2 [K03948]
Coxfa4 (110565792): cytochrome c oxidase subunit NDUFA4 [K03948]
110542118: NADH dehydrogenase (ubiquinone) 1 alpha subcomplex subunit 5 [K03949]
Ndufa5 (110549558): NADH dehydrogenase [ubiquinone] 1 alpha subcomplex subunit 5 [K03949]
Ndufa6 (110554107): NADH dehydrogenase [ubiquinone] 1 alpha subcomplex subunit 6 [K03950]
Ndufa7 (110558125): NADH dehydrogenase [ubiquinone] 1 alpha subcomplex subunit 7 isoform X1 [K03951]
Ndufa8 (110541122): NADH dehydrogenase [ubiquinone] 1 alpha subcomplex subunit 8 [K03952]
Ndufa9 (110545555): NADH dehydrogenase [ubiquinone] 1 alpha subcomplex subunit 9, mitochondrial [K03953]
Ndufa10 (110545748): NADH dehydrogenase [ubiquinone] 1 alpha subcomplex subunit 10, mitochondrial [K03954]
Ndufab1 (110550637): acyl carrier protein, mitochondrial [K03955]
110554838: NADH dehydrogenase (ubiquinone) 1 alpha/beta subcomplex 1, acyl-carrier protein [K03955]
Ndufa11 (110546256): NADH dehydrogenase [ubiquinone] 1 alpha subcomplex subunit 11 [K03956]
Ndufb1 (110556444): NADH dehydrogenase [ubiquinone] 1 beta subcomplex subunit 1 isoform X1 [K03957]
132646281: NADH dehydrogenase (ubiquinone) 1 beta subcomplex subunit 1 [K03957]
132646755: NADH dehydrogenase (ubiquinone) 1 beta subcomplex subunit 1 [K03957]
132652734: NADH dehydrogenase (ubiquinone) 1 beta subcomplex subunit 1 [K03957]
Ndufb2 (110545792): NADH dehydrogenase [ubiquinone] 1 beta subcomplex subunit 2, mitochondrial [K03958]
Ndufb3 (110557661): NADH dehydrogenase [ubiquinone] 1 beta subcomplex subunit 3 [K03959]
Ndufb4 (110565338): NADH dehydrogenase [ubiquinone] 1 beta subcomplex subunit 4 [K03960]
Ndufb5 (110556258): NADH dehydrogenase [ubiquinone] 1 beta subcomplex subunit 5, mitochondrial [K03961]
Ndufb6 (110561664): NADH dehydrogenase [ubiquinone] 1 beta subcomplex subunit 6 [K03962]
Ndufb7 (110545805): NADH dehydrogenase [ubiquinone] 1 beta subcomplex subunit 7 [K03963]
Ndufb8 (110556042): NADH dehydrogenase [ubiquinone] 1 beta subcomplex subunit 8, mitochondrial isoform X1 [K03964]
Ndufb9 (110552437): NADH dehydrogenase [ubiquinone] 1 beta subcomplex subunit 9 isoform X1 [K03965]
Ndufb10 (110553035): NADH dehydrogenase [ubiquinone] 1 beta subcomplex subunit 10 [K03966]
Ndufc1 (110545137): NADH dehydrogenase [ubiquinone] 1 subunit C1, mitochondrial [K03967]
Ndufc2 (110547304): NADH dehydrogenase [ubiquinone] 1 subunit C2 [K03968]
Adrb3 (110550203): beta-3 adrenergic receptor [K04143]
Cnr1 (110547363): cannabinoid receptor 1 [K04277]
Prkaca (110545842): cAMP-dependent protein kinase catalytic subunit alpha isoform X1 [K04345; EC 2.7.11.11]
Prkacb (110555016): cAMP-dependent protein kinase catalytic subunit beta isoform X1 [K04345; EC 2.7.11.11]
110564555: cGMP-dependent protein kinase 1 [K04345; EC 2.7.11.11]
Fgfr1 (110563307): fibroblast growth factor receptor 1 isoform X1 [K04362; EC 2.7.10.1]
Grb2 (110547825): growth factor receptor-bound protein 2 [K04364]
Rps6ka3 (110543451): ribosomal protein S6 kinase alpha-3 isoform X1 [K04373; EC 2.7.11.1]
Rps6ka6 (110543863): ribosomal protein S6 kinase alpha-6 isoform X1 [K04373; EC 2.7.11.1]
Rps6ka1 (110552339): ribosomal protein S6 kinase alpha-1 isoform X2 [K04373; EC 2.7.11.1]
Rps6ka2 (110564837): ribosomal protein S6 kinase alpha-2 isoform X1 [K04373; EC 2.7.11.1]
Map3k5 (110554628): mitogen-activated protein kinase kinase kinase 5 isoform X1 [K04426; EC 2.7.11.25]
Map2k3 (110561677): dual specificity mitogen-activated protein kinase kinase 3 isoform X2 [K04432; EC 2.7.12.2]
Mapk14 (110546562): mitogen-activated protein kinase 14 isoform X1 [K04441; EC 2.7.11.24]
Mapk13 (110546585): mitogen-activated protein kinase 13 [K04441; EC 2.7.11.24]
Mapk12 (110549673): mitogen-activated protein kinase 12 [K04441; EC 2.7.11.24]
Mapk11 (110549680): mitogen-activated protein kinase 11 isoform X1 [K04441; EC 2.7.11.24]
Atf2 (110556579): cyclic AMP-dependent transcription factor ATF-2 isoform X1 [K04450]
110563608: guanine nucleotide-binding protein G(s) subunit alpha [K04632]
Rps6kb1 (110553742): ribosomal protein S6 kinase beta-1 isoform X1 [K04688; EC 2.7.11.1]
Rps6kb2 (110560360): ribosomal protein S6 kinase beta-2 isoform X1 [K04688; EC 2.7.11.1]
Gcg (110548637): glucagon [K05259]
Actg1 (110548804): actin, cytoplasmic 2 [K05692]
Actb (110558188): actin, cytoplasmic 1 [K05692]
Creb1 (110551437): cyclic AMP-responsive element-binding protein 1 isoform X1 [K05870]
Lipe (110563910): hormone-sensitive lipase isoform X2 [K07188; EC 3.1.1.79]
Prkaa2 (110556367): 5'-AMP-activated protein kinase catalytic subunit alpha-2 isoform X1 [K07198; EC 2.7.11.31]
Prkaa1 (110563129): 5'-AMP-activated protein kinase catalytic subunit alpha-1 isoform X1 [K07198; EC 2.7.11.31]
Prkab1 (110545578): 5'-AMP-activated protein kinase subunit beta-1 isoform X1 [K07199]
Prkab2 (110545905): 5'-AMP-activated protein kinase subunit beta-2 isoform X1 [K07199]
Prkag1 (110547400): 5'-AMP-activated protein kinase subunit gamma-1 isoform X1 [K07200]
Prkag2 (110561395): 5'-AMP-activated protein kinase subunit gamma-2 isoform X1 [K07200]
Prkag3 (110566375): 5'-AMP-activated protein kinase subunit gamma-3 [K07200]
Ppargc1a (110548956): peroxisome proliferator-activated receptor gamma coactivator 1-alpha isoform X1 [K07202]
Mtor (110548161): serine/threonine-protein kinase mTOR [K07203; EC 2.7.11.1]
Rptor (110550003): regulatory-associated protein of mTOR isoform X1 [K07204]
Tsc1 (110550703): hamartin isoform X1 [K07206]
Tsc2 (110553023): tuberin isoform X1 [K07207]
Rheb (110565714): GTP-binding protein Rheb [K07208]
Prkg1 (110564558): cGMP-dependent protein kinase 1 isoform X1 [K07376; EC 2.7.11.12]
Kras (110558913): GTPase KRas isoform X1 [K07827]
110544642: GTPase NRas [K07828]
Nras (110544765): GTPase NRas [K07828]
Adcy1 (110555169): adenylate cyclase type 1 [K08041; EC 4.6.1.1]
Adcy2 (110550962): adenylate cyclase type 2 isoform X1 [K08042; EC 4.6.1.1]
Adcy3 (110555185): adenylate cyclase type 3 isoform X3 [K08043; EC 4.6.1.1]
Adcy4 (110556521): adenylate cyclase type 4 isoform X1 [K08044; EC 4.6.1.1]
Adcy5 (110547229): adenylate cyclase type 5 [K08045; EC 4.6.1.1]
Adcy6 (110559444): adenylate cyclase type 6 isoform X2 [K08046; EC 4.6.1.1]
Adcy7 (110560723): adenylate cyclase type 7 isoform X1 [K08047; EC 4.6.1.1]
Adcy8 (110561696): adenylate cyclase type 8 isoform X1 [K08048; EC 4.6.1.1]
Adcy9 (110545944): adenylate cyclase type 9 isoform X1 [K08049; EC 4.6.1.1]
Mlst8 (110553027): target of rapamycin complex subunit LST8 [K08266]
Pparg (110550822): peroxisome proliferator-activated receptor gamma isoform X1 [K08530]
Cpt1a (110546982): carnitine O-palmitoyltransferase 1, liver isoform isoform X1 [K08765; EC 2.3.1.21]
Cpt2 (110563903): carnitine O-palmitoyltransferase 2, mitochondrial [K08766; EC 2.3.1.21]
Plin1 (110562228): perilipin-1 [K08768]
Ucp1 (110545856): mitochondrial brown fat uncoupling protein 1 [K08769]
Ndufaf3 (110565359): NADH dehydrogenase [ubiquinone] 1 alpha subcomplex assembly factor 3 [K09008]
Creb5 (110554970): cyclic AMP-responsive element-binding protein 5 isoform X2 [K09047]
Creb3l2 (110549233): cyclic AMP-responsive element-binding protein 3-like protein 2 isoform X1 [K09048]
Creb3l1 (110549859): cyclic AMP-responsive element-binding protein 3-like protein 1 isoform X1 [K09048]
Creb3l4 (110554250): cyclic AMP-responsive element-binding protein 3-like protein 4 isoform X1 [K09048]
Creb3l3 (110555614): cyclic AMP-responsive element-binding protein 3-like protein 3 isoform X1 [K09048]
Creb3 (110561882): cyclic AMP-responsive element-binding protein 3 isoform X1 [K09048]
Adcy10 (110561746): adenylate cyclase type 10 [K11265; EC 4.6.1.1]
Actl6a (110556259): actin-like protein 6A [K11340]
Ndufb11 (110539398): NADH dehydrogenase [ubiquinone] 1 beta subcomplex subunit 11, mitochondrial [K11351]
Ndufa12 (110554924): NADH dehydrogenase [ubiquinone] 1 alpha subcomplex subunit 12 [K11352]
Ndufa13 (110549185): NADH dehydrogenase [ubiquinone] 1 alpha subcomplex subunit 13 [K11353]
Sirt6 (110548526): NAD-dependent protein deacylase sirtuin-6 isoform X1 [K11416; EC 2.3.1.286]
Kdm1a (110545399): lysine-specific histone demethylase 1A isoform X1 [K11450; EC 1.14.99.66]
Smarca2 (110540748): SWI/SNF-related matrix-associated actin-dependent regulator of chromatin subfamily A member 2/4 [K11647; EC 5.6.2.-]
Smarca4 (110552454): SWI/SNF-related matrix-associated actin-dependent regulator of chromatin subfamily A member 2/4 [K11647; EC 5.6.2.-]
Smarcb1 (110558694): SWI/SNF-related matrix-associated actin-dependent regulator of chromatin subfamily B member 1 [K11648]
Smarcc2 (110559378): SWI/SNF-related matrix-associated actin-dependent regulator of chromatin subfamily C [K11649]
Smarcc1 (110564429): SWI/SNF-related matrix-associated actin-dependent regulator of chromatin subfamily C [K11649]
Smarcd2 (110547028): SWI/SNF-related matrix-associated actin-dependent regulator of chromatin subfamily D [K11650]
Smarcd1 (110547413): SWI/SNF-related matrix-associated actin-dependent regulator of chromatin subfamily D [K11650]
Smarcd3 (110562864): SWI/SNF-related matrix-associated actin-dependent regulator of chromatin subfamily D [K11650]
Smarce1 (110539363): SWI/SNF-related matrix-associated actin-dependent regulator of chromatin subfamily E member 1 [K11651]
Actl6b (110556772): actin-like protein 6B [K11652]
Arid1a (110552356): AT-rich interactive domain-containing protein 1 [K11653]
Arid1b (110555696): AT-rich interactive domain-containing protein 1 [K11653]
Npr1 (110554242): atrial natriuretic peptide receptor 1 isoform X1 [K12323; EC 4.6.1.2]
Nppa (110555758): natriuretic peptide A [K12334]
Nppb (110555759): natriuretic peptide B [K12335]
Frs2 (110552394): fibroblast growth factor receptor substrate 2 [K12461]
Slc25a20 (110565448): mitochondrial carnitine\/acylcarnitine carrier protein [K15109]
Kdm3b (110558460): lysine-specific demethylase 3B [K15601; EC 1.14.11.65]
Kdm3a (110563696): lysine-specific demethylase 3A isoform X1 [K15601; EC 1.14.11.65]
Akt1s1 (110546783): proline-rich AKT1 substrate 1 isoform X1 [K16184]
110549964: bone morphogenetic protein 8 [K16622]
132653010: bone morphogenetic protein 8 [K16622]
Pnpla2 (110553920): patatin-like phospholipase domain-containing protein 2 [K16816; EC 3.1.1.3]
110566849: cytochrome c oxidase assembly protein COX18, mitochondrial isoform X1 [K17797]
Ndufaf1 (110550580): NADH dehydrogenase [ubiquinone] 1 alpha subcomplex assembly factor 1 [K18159]
Ndufaf2 (110546134): NADH dehydrogenase [ubiquinone] 1 alpha subcomplex assembly factor 2 [K18160]
Ndufaf4 (110561199): NADH dehydrogenase [ubiquinone] 1 alpha subcomplex assembly factor 4 [K18161]
Ndufaf5 (110551771): NADH dehydrogenase [ubiquinone] 1 alpha subcomplex assembly factor 5 [K18162; EC 2.1.1.-]
Ndufaf6 (110554800): NADH dehydrogenase [ubiquinone] 1 alpha subcomplex assembly factor 6 [K18163]
Ndufaf7 (110564191): NADH dehydrogenase [ubiquinone] 1 alpha subcomplex assembly factor 7 [K18164]
110550892: cytochrome c oxidase assembly factor 3, animal type [K18175]
110542538: cytochrome c oxidase assembly factor 4 [K18177]
110545445: cytochrome c oxidase assembly factor 5 [K18178]
110555227: cytochrome c oxidase assembly factor 6 [K18179]
110563488: cytochrome c oxidase assembly factor 7 [K18180]
110542091: cytochrome c oxidase assembly protein subunit 16 [K18182]
110550687: cytochrome c oxidase assembly protein subunit 19 [K18183]
110552492: cytochrome c oxidase assembly protein subunit 20 [K18184]
Prkg2 (110562188): cGMP-dependent protein kinase 2 isoform X2 [K19477; EC 2.7.11.12]
Cpt1b (110549670): carnitine O-palmitoyltransferase 1, muscle isoform [K19523; EC 2.3.1.21]
Cpt1c (110546839): LOW QUALITY PROTEIN: carnitine O-palmitoyltransferase 1, brain isoform [K19524; EC 2.3.1.21]
Dpf1 (110552541): zinc finger protein neuro-d4/cer-d4 [K22198]
Dpf3 (110558671): zinc finger protein neuro-d4/cer-d4 [K22198]
Klb (110550656): beta-klotho [K22404]
Prdm16 (110559746): histone-lysine N-methyltransferase PRDM16 isoform X2 [K22410; EC 2.1.1.367]
Znf516 (110560475): zinc finger protein 516 [K22411]
Fgf21 (110550501): fibroblast growth factor 21 [K22429]
Ndufaf8 (110548852): NADH dehydrogenase [ubiquinone] 1 alpha subcomplex assembly factor 8 [K24726]
